Organism: Rhodopirellula europaea 6C. Proteins placed by automatic annotation (unreviewed entries).

Sub-pathway: D-glyceraldehyde 3-phosphate and glycerone phosphate from D-glucose
Step 2 of 4: glucose-6-phosphate isomerase (EC 5.3.1.9). Genes: pgi (RE6C_03630, M2B0B7)
  alpha-D-glucose 6-phosphate = beta-D-fructose 6-phosphate [RHEA:11816]
Step 3 of 4: diphosphate--fructose-6-phosphate 1-phosphotransferase (EC 2.7.1.90). Genes: RE6C_06184 (M2AK80), pfp (RE6C_06093, M2AT09)
  beta-D-fructose 6-phosphate + diphosphate = beta-D-fructose 1,6-bisphosphate + phosphate + H(+) [RHEA:13613]
Step 4 of 4: fructose-bisphosphate aldolase (EC 4.1.2.13). Genes: RE6C_02049 (M2AWY2)
  beta-D-fructose 1,6-bisphosphate = D-glyceraldehyde 3-phosphate + dihydroxyacetone phosphate [RHEA:14729]

Sub-pathway: D-glyceraldehyde 3-phosphate from glycerone phosphate
Step 1 of 1: triose-phosphate isomerase (EC 5.3.1.1). Genes: tpiA (RE6C_04900, M2AY92)
  D-glyceraldehyde 3-phosphate = dihydroxyacetone phosphate [RHEA:18585]

Sub-pathway: pyruvate from D-glyceraldehyde 3-phosphate
Step 2 of 5: phosphoglycerate kinase (EC 2.7.2.3). Genes: pgk (RE6C_06139, M2A9W7)
  (2R)-3-phosphoglycerate + ATP = (2R)-3-phospho-glyceroyl phosphate + ADP [RHEA:14801]
Step 3 of 5: phosphoglycerate mutase (2,3-diphosphoglycerate-dependent) (EC 5.4.2.11); phosphoglycerate mutase (2,3-diphosphoglycerate-independent) (EC 5.4.2.12). Genes: gpmI (RE6C_05568, M2AAU4)
  (2R)-2-phosphoglycerate = (2R)-3-phosphoglycerate [RHEA:15901]
Step 4 of 5: phosphopyruvate hydratase (EC 4.2.1.11). Genes: eno (RE6C_00655, M2A935)
  (2R)-2-phosphoglycerate = phosphoenolpyruvate + H2O [RHEA:10164]
Step 5 of 5: pyruvate kinase (EC 2.7.1.40). Genes: RE6C_03800 (M2A5H5)
  pyruvate + ATP = phosphoenolpyruvate + ADP + H(+) [RHEA:18157]

Pathway: glycolysis (carbohydrate degradation) in Rhodopirellula europaea 6C.
